Pathway: DNA replication - Sylvia atricapilla (blackcap)
KEGG pathway sati03030
Organism: Sylvia atricapilla (blackcap) (Eukaryotes > Animals > Birds > Passeriformes)
Projected from a reference pathway through KEGG orthologs, so not all of it need apply to this organism.
Only part of this genome's gene assignments is listed here.
Class: Genetic Information Processing > Replication and repair

## Genes
MCM5 (136375069): DNA replication licensing factor MCM5 [K02209; EC 5.6.2.3]
MCM4 (136368536): DNA replication licensing factor MCM4 [K02212; EC 5.6.2.3]
POLA1 (136358119): DNA polymerase alpha subunit A [K02320; EC 2.7.7.7]
POLE (136368742): DNA polymerase epsilon subunit 1 [K02324; EC 2.7.7.7]
POLE2 (136362698): DNA polymerase epsilon subunit 2 [K02325; EC 2.7.7.7]
POLE3 (136369622): DNA polymerase epsilon subunit 3 [K02326; EC 2.7.7.7]
POLD2 (136372456): DNA polymerase delta subunit 2 [K02328]
MCM2 (136366181): DNA replication licensing factor MCM2 [K02540; EC 5.6.2.3]
MCM3 (136358699): DNA replication licensing factor MCM3 [K02541; EC 5.6.2.3]
MCM6 (136363710): DNA replication licensing factor MCM6 [K02542; EC 5.6.2.3]
PRIM1 (136372718): DNA primase small subunit [K02684; EC 2.7.7.102]
PRIM2 (136358864): DNA primase large subunit [K02685]
RNASEH1 (136358813): ribonuclease HI [K03469; EC 3.1.26.4]
POLD3 (136375308): DNA polymerase delta subunit 3 [K03504]
POLD4 (136362099): DNA polymerase delta subunit 4 [K03505]
136371772: DNA polymerase epsilon subunit 4 [K03506; EC 2.7.7.7]
FEN1 (136362137): flap endonuclease-1 [K04799; EC 3.1.-.-]
PCNA (136372631): proliferating cell nuclear antigen [K04802]
RPA1 (136370088): replication factor A1 [K07466]
RPA2 (136371142): replication factor A2 [K10739]
RPA3 (136360619): replication factor A3 [K10740]
DNA2 (136364599): DNA replication ATP-dependent helicase/nuclease Dna2 [K10742; EC 5.6.2.3, 3.1.-.-]
RNASEH2B (136357720): ribonuclease H2 subunit B [K10744]
RFC1 (136360121): replication factor C subunit 1 [K10754]
RFC4 (136365398): replication factor C subunit 2/4 [K10755]
RFC2 (136369993): replication factor C subunit 2/4 [K10755]
